Pathway: TGF-beta signaling pathway - Salvelinus namaycush (lake trout)
KEGG pathway snh04350
Organism: Salvelinus namaycush (lake trout) (Eukaryotes > Animals > Fishes > other Teleostei)
Genes are placed on KEGG's reference pathway by orthology. The organism may not use every step.
Class: Environmental Information Processing > Signal transduction

[Interactions and regulation (reference wiring, genes placed by orthology)]
bmp16 group (bmp16, bmp6, 120055399 [BMP2], 120023676 [BMP4], 120027977 [BMP6]) activates bmpr1bb group (bmpr1bb, bmpr1ba, 120017601 [BMPR1A], 120046532 [BMPR1A], 120044235 [BMPR1B], 120033541 [ACVR1], 120051350 [ACVR1], 120058227 [ACVR1], 120064417 [ACVR1]).
bmpr1bb group activates smad1/smad9/120030576 [SMAD1] by phosphorylation.
bmpr1bb group binds 120037761 [BMPR2] group (120037761 [BMPR2], 120033424 [ACVR2A], 120051243 [ACVR2A], 120058299 [ACVR2A], 120064143 [ACVR2A]) and the complex of 120048482 [HJV] + neo1a/120035641 [NEO1].
120033189 [INHBB]/120063761 [INHBB] activates bmpr1bb group.
The complex of Fe3+ + tfa activates tfr1a/tfr1b/120050961 [TFRC].
tfr1a/tfr1b/120050961 [TFRC] activates tfr2.
tfr2 binds 120048482 [HJV].
Fe3+ binds tfa.
neo1a/120035641 [NEO1] binds 120048482 [HJV].
rgma/120054863 [RGMB] binds bmpr1bb group.
smad1/smad9/120030576 [SMAD1] activates smad4b group (smad4b, 120022602 [SMAD4], 120025700 [SMAD4], 120027415 [SMAD4], 120031528 [SMAD4], 120045007 [SMAD4], 120048474 [SMAD4]).
nbl1/120065731 [NBL1] inhibits bmp5 group (bmp16, bmp5, bmp6, gdf6b, 120055399 [BMP2], 120023676 [BMP4], 120046639 [BMP5], 120027977 [BMP6], 120065701 [BMP7], 120065555 [GDF5], 120054780 [AMH]).
bmp5 group activates 120037761 [BMPR2].
120018499 [CHRD] inhibits bmp5 group.
bmp16/120055399 [BMP2]/120023676 [BMP4] activates bmpr1bb group.
nog2 group (nog2, 120037142 [NOG], 120043948 [NOG], 120060581 [NOG]) inhibits bmp5 group.
120033084 [ERK] group (120033084 [ERK], 120037194 [ERK], 120042809 [ERK], 120052722 [ERK]) inhibits smad1/smad9/120030576 [SMAD1] and smad3a group (smad3a, 120053749 [SMAD2], 120063104 [SMAD2], 120038266 [SMAD3]).
smad3a group activates smad4b group.
120050094 [TMEM53] inhibits smad1/smad9/120030576 [SMAD1].
120036455 [LEMD3]/120036474 [LEMD3] inhibits smad1/smad9/120030576 [SMAD1] and smad3a group.
120019198 [THBS1] group (120019198 [THBS1], 120023096 [THBS1], 120024499 [THBS1], 120060229 [THBS1]) inhibits ltbp1.
ltbp1 inhibits tgfb1a group (tgfb1a, tgfb5, 120021386 [TGFB1], 120056617 [TGFB1], 120031484 [TGFB2], 120047527 [TGFB2], 120062054 [TGFB2], 120019489 [TGFB3], 120023224 [TGFB3], 120040181 [TGFB3], 120060301 [TGFB3]).
tgfb1a group activates tgfbr2l group (tgfbr2l, 120022652 [TGFBR2], 120027347 [TGFBR2], 120063757 [TGFBR2]).
tgfbr2l group activates 120059011 [RHOA] group (120059011 [RHOA], 120059302 [RHOA], 120059445 [RHOA], 120061242 [RHOA], 120061269 [RHOA], 120063372 [RHOA], 120065029 [RHOA], 120065359 [RHOA]) and ppp2r1bb group (ppp2r1bb, ppp2cb, 120028348 [PPP2R1], 120021292 [PPP2C], 120031974 [PPP2C], 120045080 [PPP2C], 120047858 [PPP2C], 120056940 [PPP2C], 120062526 [PPP2C]).
ppp2r1bb group activates 120018156 [RPS6KB] group (120018156 [RPS6KB], 120028826 [RPS6KB], 120034672 [RPS6KB], 120045201 [RPS6KB], 120052805 [RPS6KB], 120057066 [RPS6KB]) by dephosphorylation.
120059011 [RHOA] group activates 120020258 [ROCK1]/120055988 [ROCK1].
tnfa/120027290 [TNF]/120031280 [TNF] indirectly activates smad7/120025756 [SMAD7].
smad7/120025756 [SMAD7] inhibits smad3a group and smad1/smad9/120030576 [SMAD1].
smad7/120025756 [SMAD7] binds 120032501 [SMURF] group (120032501 [SMURF], 120034150 [SMURF], 120039033 [SMURF], 120065829 [SMURF]).
120032501 [SMURF] group inhibits the complex of tgfbr2l group + tgfbr1b group (tgfbr1b, 120020326 [TGFBR1], 120028096 [TGFBR1], 120055556 [TGFBR1]).
tgfbr1b group activates smad3a group by phosphorylation.
zfyve9a/120026189 [MADHIP] dissociates from smad3a group.
The complex of smad4b group + smad3a group activates the complex of 120039475 [TFDP1] group (120039475 [TFDP1], 120039483 [TFDP1], 120058502 [TFDP1], 120064315 [TFDP1]) + e2f4 + rbl1.
The complex of 120039475 [TFDP1] group + e2f4 + rbl1 represses expression of mych group (mych, mycb, 120028045 [MYC], 120050402 [MYC], 120064987 [MYC]).
mych group inhibits cdkn2.
The complex of 120031983 [SKP1]/120056939 [SKP1] + 120020331 [CUL1]/120027736 [CUL1]/120055897 [CUL1] + 120034372 [RBX1]/120037660 [RBX1] inhibits smad3a group.
skia/skib/120059052 [SKI] binds the complex of ncor1/120057057 [NCOR1] + 120019515 [HDAC1_2] group (120019515 [HDAC1_2], 120022818 [HDAC1_2], 120023599 [HDAC1_2], 120027357 [HDAC1_2], 120060279 [HDAC1_2]) + sin3aa/120049416 [SIN3A].
The complex of skia/skib/120059052 [SKI] + ncor1/120057057 [NCOR1] + 120019515 [HDAC1_2] group + sin3aa/120049416 [SIN3A] inhibits smad4b group.
fmoda/120026026 [FMOD] inhibits tgfb1a group.
nrros/120062106 [LRRC32]/120050293 [NRROS] activates tgfb1a group by binding.
120064168 [TGIF2] inhibits smad3a group.
The complex of sp1 + crebbpa group (crebbpa, 120029569 [EP300], 120034140 [EP300], 120037607 [EP300], 120041333 [EP300], 120046778 [EP300]) induces expression of cdkn2.
120044783 [FST] inhibits 120033189 [INHBB]/120063761 [INHBB].
120033189 [INHBB]/120063761 [INHBB] activates 120033424 [ACVR2A] group (120033424 [ACVR2A], 120051243 [ACVR2A], 120058299 [ACVR2A], 120064143 [ACVR2A], 120027789 [ACVR2B], 120051025 [ACVR2B], 120055443 [ACVR2B]).
120033189 [INHBB]/120063761 [INHBB] inhibits tgfb1a group and 120020982 [NODAL]/120051264 [NODAL].
120020982 [NODAL]/120051264 [NODAL] activates 120033424 [ACVR2A] group.
120019342 [LEFTY] inhibits tgfb1a group and 120020982 [NODAL]/120051264 [NODAL].
120033541 [ACVR1] group (120033541 [ACVR1], 120051350 [ACVR1], 120058227 [ACVR1], 120064417 [ACVR1], 120025260 [ACVR1B], 120059119 [ACVR1B], 120061019 [ACVR1B], 120065188 [ACVR1B]) activates smad3a group by phosphorylation.
120025260 [ACVR1B] group (120025260 [ACVR1B], 120059119 [ACVR1B], 120061019 [ACVR1B], 120065188 [ACVR1B], 120058226 [ACVR1C], 120064022 [ACVR1C]) activates smad3a group by phosphorylation.
The complex of smad4b group + smad3a group induces expression of pitx2/120061986 [PITX2].

[Genes]
120031983: S-phase kinase-associated protein 1 [K03094]
120056939: S-phase kinase-associated protein 1 isoform X1 [K03094]
tnfa (120022601): tumor necrosis factor a (TNF superfamily, member 2) [K03156]
120027290: tumor necrosis factor-like [K03156]
120031280: tumor necrosis factor-like [K03156]
120020331: cullin-1 [K03347]
120027736: cullin-1-like isoform X1 [K03347]
120055897: cullin-1-like [K03347]
ppp2r1bb (120018434): serine/threonine-protein phosphatase 2A 65 kDa regulatory subunit A beta isoform [K03456]
120028348: serine/threonine-protein phosphatase 2A 65 kDa regulatory subunit A beta isoform [K03456]
120034372: RING-box protein 1 [K03868; EC 2.3.2.32]
120037660: RING-box protein 1 [K03868; EC 2.3.2.32]
120033084: mitogen-activated protein kinase 1-like [K04371; EC 2.7.11.24]
120037194: mitogen-activated protein kinase 1-like [K04371; EC 2.7.11.24]
120042809: mitogen-activated protein kinase 1-like [K04371; EC 2.7.11.24]
120052722: mitogen-activated protein kinase 1-like [K04371; EC 2.7.11.24]
mych (120026673): myelocytomatosis oncogene homolog [K04377]
120028045: transcriptional regulator Myc-like [K04377]
120050402: transcriptional regulator Myc [K04377]
mycb (120055724): transcriptional regulator Myc-B [K04377]
120064987: transcriptional regulator Myc-2-like [K04377]
120021292: serine/threonine-protein phosphatase 2A catalytic subunit beta isoform [K04382; EC 3.1.3.16]
ppp2cb (120026311): serine/threonine-protein phosphatase 2A catalytic subunit beta isoform [K04382; EC 3.1.3.16]
120031974: serine/threonine-protein phosphatase 2A catalytic subunit alpha isoform-like [K04382; EC 3.1.3.16]
120045080: serine/threonine-protein phosphatase 2A catalytic subunit beta isoform-like [K04382; EC 3.1.3.16]
120047858: serine/threonine-protein phosphatase 2A catalytic subunit alpha isoform-like [K04382; EC 3.1.3.16]
120056940: serine/threonine-protein phosphatase 2A catalytic subunit alpha isoform-like [K04382; EC 3.1.3.16]
120062526: serine/threonine-protein phosphatase 2A catalytic subunit alpha isoform-like [K04382; EC 3.1.3.16]
120022652: TGF-beta receptor type-2-like [K04388; EC 2.7.11.30]
120027347: TGF-beta receptor type-2-like isoform X1 [K04388; EC 2.7.11.30]
tgfbr2l (120057931): TGF-beta receptor type-2 [K04388; EC 2.7.11.30]
120063757: TGF-beta receptor type-2-like [K04388; EC 2.7.11.30]
crebbpa (120017575): CREB-binding protein isoform X1 [K04498; EC 2.3.1.48]
120029569: histone acetyltransferase p300-like [K04498; EC 2.3.1.48]
120034140: histone acetyltransferase p300-like [K04498; EC 2.3.1.48]
120037607: histone acetyltransferase p300-like [K04498; EC 2.3.1.48]
120041333: CREB-binding protein-like isoform X1 [K04498; EC 2.3.1.48]
120046778: histone acetyltransferase p300-like isoform X1 [K04498; EC 2.3.1.48]
120053749: mothers against decapentaplegic homolog 2 isoform X1 [K04500]
120063104: mothers against decapentaplegic homolog 2-like isoform X1 [K04500]
120022602: mothers against decapentaplegic homolog 4-like isoform X1 [K04501]
120025700: mothers against decapentaplegic homolog 4 isoform X1 [K04501]
120027415: mothers against decapentaplegic homolog 4-like [K04501]
120031528: mothers against decapentaplegic homolog 4-like [K04501]
smad4b (120043826): LOW QUALITY PROTEIN: mothers against decapentaplegic homolog 4 [K04501]
120045007: mothers against decapentaplegic homolog 4-like isoform X1 [K04501]
120048474: mothers against decapentaplegic homolog 4-like isoform X1 [K04501]
120059011: rho-related GTP-binding protein RhoA-A-like [K04513]
120059302: rho-related GTP-binding protein RhoA-C-like [K04513]
120059445: rho-related GTP-binding protein RhoA-B [K04513]
120061242: rho-related GTP-binding protein RhoA-C [K04513]
120061269: rho-related GTP-binding protein RhoA-B-like [K04513]
120063372: transforming protein RhoA-like [K04513]
120065029: rho-related GTP-binding protein RhoA-D [K04513]
120065359: transforming protein RhoA-like [K04513]
120020258: rho-associated protein kinase 1-like isoform X1 [K04514; EC 2.7.11.39]
120055988: rho-associated protein kinase 1-like isoform X1 [K04514; EC 2.7.11.39]
ncor1 (120030268): nuclear receptor corepressor 1 isoform X1 [K04650]
120057057: nuclear receptor corepressor 1-like [K04650]
120018499: chordin-like [K04657]
120037142: noggin-3-like [K04658]
120043948: noggin-2-like [K04658]
nog2 (120045503): noggin-2 [K04658]
120060581: noggin-2-like [K04658]
120044783: follistatin-A-like [K04661]
120023676: bone morphogenetic protein 4-like [K04662]
bmp5 (120029392): bone morphogenetic protein 5 [K04663]
120046639: bone morphogenetic protein 5 [K04663]
120065555: growth/differentiation factor 5-like [K04664]
120054780: anti-mullerian hormone [K04665]
120020982: nodal homolog 2-A-like [K04666]
120051264: nodal homolog [K04666]
120019342: left-right determination factor 2-like [K04668]
120033424: activin receptor type-2A [K04670; EC 2.7.11.30]
120051243: activin receptor type-2A-like isoform X1 [K04670; EC 2.7.11.30]
120058299: activin receptor type-2A-like isoform X1 [K04670; EC 2.7.11.30]
120064143: activin receptor type-2A-like [K04670; EC 2.7.11.30]
120037761: bone morphogenetic protein receptor type-2-like [K04671; EC 2.7.11.30]
120017601: bone morphogenetic protein receptor type-1A-like isoform X1 [K04673; EC 2.7.11.30]
120046532: bone morphogenetic protein receptor type-1A-like isoform X1 [K04673; EC 2.7.11.30]
120020326: TGF-beta receptor type-1-like [K04674; EC 2.7.11.30]
120028096: TGF-beta receptor type-1-like [K04674; EC 2.7.11.30]
tgfbr1b (120051069): TGF-beta receptor type-1b isoform X1 [K04674; EC 2.7.11.30]
120055556: TGF-beta receptor type-1-like [K04674; EC 2.7.11.30]
120033541: activin receptor type-1-like [K04675; EC 2.7.11.30]
120051350: activin receptor type-1-like [K04675; EC 2.7.11.30]
120058227: activin receptor type-1-like [K04675; EC 2.7.11.30]
120064417: activin receptor type-1-like [K04675; EC 2.7.11.30]
120030576: mothers against decapentaplegic homolog 1 [K04676]
smad1 (120035077): mothers against decapentaplegic homolog 1 [K04676]
120032501: E3 ubiquitin-protein ligase SMURF2-like isoform X1 [K04678; EC 2.3.2.26]
120034150: E3 ubiquitin-protein ligase SMURF2 isoform X1 [K04678; EC 2.3.2.26]
120039033: E3 ubiquitin-protein ligase SMURF2-like [K04678; EC 2.3.2.26]
120065829: E3 ubiquitin-protein ligase SMURF2-like isoform X1 [K04678; EC 2.3.2.26]
120026189: zinc finger FYVE domain-containing protein 16-like [K04679]
zfyve9a (120055425): zinc finger FYVE domain-containing protein 9 [K04679]
rbl1 (120064601): retinoblastoma-like protein 1 [K04681]
e2f4 (120054114): transcription factor E2F4 [K04682]
120039475: transcription factor Dp-1-like isoform X1 [K04683]
120039483: transcription factor Dp-1-like isoform X1 [K04683]
120058502: transcription factor Dp-1-like isoform X1 [K04683]
120064315: transcription factor Dp-1-like [K04683]
sp1 (120057948): transcription factor Sp1 isoform X1 [K04684]
cdkn2 (120034979): cyclin-dependent kinase inhibitor 2B [K04685]
pitx2 (120047421): paired-like homeodomain transcription factor 2 [K04686]
120061986: paired-like homeodomain transcription factor 2 [K04686]
120018156: ribosomal protein S6 kinase beta-1-like [K04688; EC 2.7.11.1]
120028826: ribosomal protein S6 kinase beta-1-like [K04688; EC 2.7.11.1]
120034672: ribosomal protein S6 kinase beta-2-like isoform X1 [K04688; EC 2.7.11.1]
120045201: ribosomal protein S6 kinase beta-1-like [K04688; EC 2.7.11.1]
120052805: ribosomal protein S6 kinase beta-2-like isoform X1 [K04688; EC 2.7.11.1]
120057066: ribosomal protein S6 kinase beta-1-like isoform X1 [K04688; EC 2.7.11.1]
120019515: histone deacetylase 2 [K06067; EC 3.5.1.98]
120022818: probable histone deacetylase 1-B isoform X1 [K06067; EC 3.5.1.98]
120023599: histone deacetylase 1 isoform X1 [K06067; EC 3.5.1.98]
120027357: probable histone deacetylase 1-B [K06067; EC 3.5.1.98]
120060279: probable histone deacetylase 1-B isoform X1 [K06067; EC 3.5.1.98]
tfr1a (120020718): transferrin receptor 1a [K06503]
tfr1b (120027777): transferrin receptor 1b isoform X1 [K06503]
120050961: transferrin receptor protein 1-like [K06503]
120035641: neogenin [K06766]
neo1a (120041351): neogenin [K06766]
120054863: RGM domain family member B-like [K06847]
120026026: fibromodulin [K08121]
fmoda (120064911): fibromodulin [K08121]
120049416: paired amphipathic helix protein Sin3a-like isoform X1 [K11644]
sin3aa (120066056): SIN3 transcription regulator family member Aa isoform X1 [K11644]
120021386: transforming growth factor beta-1 proprotein isoform X1 [K13375]
tgfb1a (120028313): transforming growth factor, beta 1a [K13375]
120056617: transforming growth factor beta-1 proprotein-like isoform X1 [K13375]
120031484: transforming growth factor beta-2 proprotein-like [K13376]
tgfb5 (120047387): transforming growth factor beta-2 proprotein [K13376]
120047527: transforming growth factor beta-2 proprotein-like [K13376]
120062054: transforming growth factor beta-2 proprotein-like [K13376]
120019489: transforming growth factor beta-3 proprotein-like [K13377]
120023224: transforming growth factor beta-3 proprotein-like isoform X1 [K13377]
120040181: transforming growth factor beta-3 proprotein-like [K13377]
120060301: transforming growth factor beta-3 proprotein-like [K13377]
120025260: activin receptor type-1B-like [K13567; EC 2.7.11.30]
120059119: activin receptor type-1B-like [K13567; EC 2.7.11.30]
120061019: activin receptor type-1B-like [K13567; EC 2.7.11.30]
120065188: activin receptor type-1B-like [K13567; EC 2.7.11.30]
120058226: activin receptor type-1C-like [K13568; EC 2.7.11.30]
120064022: activin receptor type-1C-like [K13568; EC 2.7.11.30]
bmpr1bb (120026464): bone morphogenetic protein receptor, type IBb [K13578; EC 2.7.11.30]
bmpr1ba (120041793): bone morphogenetic protein receptor type-1B [K13578; EC 2.7.11.30]
120044235: bone morphogenetic protein receptor type-1B-like [K13578; EC 2.7.11.30]
120027789: activin receptor type-2B [K13596; EC 2.7.11.30]
120051025: activin receptor type-2B-like [K13596; EC 2.7.11.30]
120055443: activin receptor type-2B-like [K13596; EC 2.7.11.30]
tfa (120020415): transferrin [K14736]
120027977: bone morphogenetic protein 6 [K16620]
bmp6 (120051043): bone morphogenetic protein 6 [K16620]
120065701: bone morphogenetic protein 7-like isoform X1 [K16621]
smad9 (120021606): mothers against decapentaplegic homolog 9 [K16791]
120019198: thrombospondin-1-like [K16857]
120023096: thrombospondin-1-like [K16857]
120024499: thrombospondin-1-like [K16857]
120060229: thrombospondin-1-like [K16857]
120036455: inner nuclear membrane protein Man1-like [K19410]
120036474: inner nuclear membrane protein Man1-like [K19410]
120064168: proline-rich protein 36-like [K19553]
nbl1 (120025176): neuroblastoma suppressor of tumorigenicity 1 [K19558]
120065731: neuroblastoma suppressor of tumorigenicity 1 [K19558]
ltbp1 (120046547): latent-transforming growth factor beta-binding protein 1 isoform X1 [K19559]
120025756: mothers against decapentaplegic homolog 7 [K19631]
smad7 (120044880): mothers against decapentaplegic homolog 7 [K19631]
gdf6b (120022399): growth/differentiation factor 6-B [K20012]
bmp16 (120018407): bone morphogenetic protein 16 [K21283]
120055399: bone morphogenetic protein 2-like [K21283]
120033189: inhibin beta B chain-like [K22687]
120063761: inhibin beta B chain-like [K22687]
rgma (120053935): repulsive guidance molecule A [K23096]
120048482: hemojuvelin-like [K23100]
120024797: thrombospondin type-1 domain-containing protein 4-like [K23377]
120052766: thrombospondin type-1 domain-containing protein 4-like [K23377]
120038266: mothers against decapentaplegic homolog 3-like [K23605]
smad3a (120049742): mothers against decapentaplegic homolog 3a [K23605]
tfr2 (120037227): transferrin receptor protein 2 [K23910]
120062106: transforming growth factor beta activator LRRC32-like [K26316]
nrros (120028037): transforming growth factor beta activator LRRC33 [K26317]
120050293: transforming growth factor beta activator LRRC33 [K26317]
120059052: Ski oncogene [K26503]
skia (120060950): Ski oncogene [K26503]
skib (120065628): Ski oncogene [K26503]
120050094: uncharacterized protein LOC120050094 [K28359]
